1-deoxy-D-xylulose 5-phosphate biosynthesis in Winogradskyella thalassocola

Class: Metabolic intermediate biosynthesis. Proteins placed by automatic annotation (unreviewed entries).

Sub-pathway: 1-deoxy-D-xylulose 5-phosphate from D-glyceraldehyde 3-phosphate and pyruvate
Step 1 of 1: 1-deoxy-D-xylulose-5-phosphate synthase (EC 2.2.1.7). Genes: dxs (SAMN04489796_101143, A0A1G7VTW6)
  D-glyceraldehyde 3-phosphate + pyruvate + H(+) = 1-deoxy-D-xylulose 5-phosphate + CO2 [RHEA:12605]
